LPS core biosynthesis in Roseibium aggregatum

Class: Bacterial outer membrane biogenesis. Proteins placed by automatic annotation (unreviewed entries).

Member: lipid IVA 3-deoxy-D-manno-octulosonic acid transferase (EC 2.4.99.12). Genes: waaA (LAL4801_03378, A0A0M6Y7F0)
  lipid IVA (E. coli) + CMP-3-deoxy-beta-D-manno-octulosonate = alpha-Kdo-(2->6)-lipid IVA (E. coli) + CMP + H(+) [RHEA:28066]
